Pyrimidine biosynthesis in gamma proteobacterium SS-5

Genome GCA_009497875.2 (Gammaproteobacteria); 8 of 10 orthologous groups present.

- PyrB, Asparta (COG0540; Hte carbamoyltransferase, catalytic subunit): D5125_11900 (QFY90129.1, 322 aa)
- AllB, Dihydroorotase (COG0044; EC 3.5.2.3): D5125_07825 (QFY89405.1, 444 aa), D5125_11895 (QFY90128.1, 425 aa)
- PyrD, Dihydroorotate dehydrogenase (COG0167; EC 1.3.5.2): D5125_08905 (QFY89594.1, 320 aa), D5125_10470 (QFY89884.1, 333 aa)
- PyrE, Orotate phosphoribosyltransferase (COG0461; EC 2.4.2.10): D5125_03245 (QFY88571.1, 214 aa)
- PyrF, Orotidine-5'-phosphate decarboxylase (COG0284; EC 4.1.1.23): D5125_12560 (QFY90247.1, 239 aa)
- Adk, Adenylate kinase (COG0563; EC 2.7.4.3): D5125_06075 (QFY89077.1, 218 aa), D5125_11695 (QFY91144.1, 213 aa)
- PyrH, Uridylate kinase (COG0528; EC 2.7.4.22): D5125_06045 (QFY89071.1, 240 aa)
- PyrG, CTP synthase (UTP-ammonia lyase) (COG0504; EC 6.3.4.2): D5125_16245 (QFY90881.1, 544 aa)
Not found in this genome: PyrC (COG0418), Ndk (COG0105)
